One subsystem of EMBL GEMs Lutibacter maritimus DSM 24450, a genome-scale metabolic model of Lutibacter maritimus DSM 24450: 8 reactions and 12 genes.
The model file names no subsystems; reactions are grouped by the subsystem or pathway that their identifiers have in BiGG, VMH, KEGG or MetaCyc, so a group may be only a fragment of its pathway.

1. Oxoglutarate dehydrogenase (dihydrolipoamide S-succinyltransferase), EC 2.3.1.61
   CoA + S Succinyldihydrolipoamide => Succinyl-CoA + Dihydrolipoamide  (cytosol)
   Genes: WP_090227011.1 or WP_090228274.1

2. Succinyl-CoA synthetase (ADP-forming), EC 6.2.1.5
   ATP + CoA + Succinate <=> ADP + Phosphate + Succinyl-CoA  (cytosol)
   Genes: WP_090221944.1 and WP_090223004.1

3. Fumarase, EC 4.2.1.2
   Fumarate + H2O <=> L-Malate  (cytosol)
   Genes: WP_090222329.1 or WP_090222351.1

4. Malate dehydrogenase, EC 1.1.1.37
   L-Malate + NAD+ <=> H+ + NADH + Oxaloacetate  (cytosol)
   Genes: WP_090225092.1

5. Citrate synthase, EC 2.3.3.3
   Acetyl-CoA + H2O + Oxaloacetate => Citrate + CoA + H+  (cytosol)
   Genes: WP_090230410.1

6. Aconitase, EC 4.2.1.3
   Citrate <=> Isocitrate  (cytosol)
   Genes: WP_090222708.1

7. Isocitrate dehydrogenase (NADP), EC 1.1.1.42
   Isocitrate + NADP+ <=> 2-Oxoglutarate + CO2 + NADPH  (cytosol)
   Genes: WP_090228993.1

8. 2-Oxogluterate dehydrogenase, EC 2.3.1.61
   2-Oxoglutarate + CoA + NAD+ => CO2 + NADH + Succinyl-CoA  (cytosol)
   Genes: WP_090226761.1 and WP_090227008.1 and WP_090227011.1

Genes: WP_090222708.1, WP_090227011.1, WP_090228274.1, WP_090226761.1, WP_090227008.1, WP_090230410.1, WP_090222329.1, WP_090222351.1, WP_090228993.1, WP_090225092.1, WP_090221944.1, WP_090223004.1

Subsystem: Citric Acid Cycle